Organism: Micromonospora inaquosa. Proteins placed by automatic annotation (unreviewed entries).

Sub-pathway: protein N(6)-(lipoyl)lysine from octanoyl-[acyl-carrier-protein]
Step 1 of 2: lipoyl(octanoyl) transferase (EC 2.3.1.181). Genes: lipB (DLJ59_10355, A0A3N9WTZ7)
  octanoyl-[ACP] + L-lysyl-[protein] = N(6)-octanoyl-L-lysyl-[protein] + holo-[ACP] + H(+) [RHEA:17665]
Step 2 of 2: lipoyl synthase (EC 2.8.1.8). Genes: lipA (DLJ59_10370, A0A3N9XA25)
  [[Fe-S] cluster scaffold protein carrying a second [4Fe-4S](2+) cluster] + N(6)-octanoyl-L-lysyl-[protein] + 2 oxidized [2Fe-2S]-[ferredoxin] + 2 S-adenosyl-L-methionine + 4 H(+) = [[Fe-S] cluster scaffold protein] + N(6)-[(R)-dihydrolipoyl]-L-lysyl-[protein] + 4 Fe(3+) + 2 hydrogen sulfide + 2 5'-deoxyadenosine + 2 L-methionine + 2 reduced [2Fe-2S]-[ferredoxin] [RHEA:16585]

Pathway: protein lipoylation via endogenous pathway (protein modification) in Micromonospora inaquosa.
